MapMan bin: RNA biosynthesis > RNA polymerase II-dependent transcription > transcription co-activation > MEDIATOR complex > tail module > component MED23
Species: Setaria viridis
Database: MapMan bin assignment (PLAZA 5.0)
Identifier: 15.3.4.4.3.7
Parent bin: RNA biosynthesis > RNA polymerase II-dependent transcription > transcription co-activation > MEDIATOR complex > tail module

Genes assigned to this bin (1):
- LOC117836986 (mediator of RNA polymerase II transcription subunit 23)
